# RNA processing > pre-mRNA splicing > U12-type-intron-specific minor spliceosome > U11/U12 small nuclear ribonucleoprotein particle (snRNP) > protein factor (U11/U12-20K)

Organism: Allium sativum
Source: MapMan bin assignment (PLAZA 5.0)

Genes assigned to this bin (1):
- Asa1G03807

Identifier: 16.2.4.2.1
Parent bin: RNA processing > pre-mRNA splicing > U12-type-intron-specific minor spliceosome > U11/U12 small nuclear ribonucleoprotein particle (snRNP)
